A KEGG organism pathway
Organism: Terriglobus albidus (Prokaryotes > Bacteria > Acidobacteriota > Terriglobus)
The steps and any description are KEGG's general ones. This genome's genes are matched to them by orthology.

[Genes]
  FTW19_16955: putative colanic acid biosynthesis acetyltransferase [K03818; EC 2.3.1.-]
  FTW19_08145: MBOAT family protein [K19294]
  FTW19_23985: MBOAT family protein [K19294]
  FTW19_11705: serine acetyltransferase [K00640; EC 2.3.1.30]

Name of this pathway: Exopolysaccharide biosynthesis - Terriglobus albidus
KEGG pathway talb00543
Class: Metabolism > Glycan biosynthesis and metabolism
